L-lysine degradation I

Organism: Zea mays Oh7B
Source: MaizeGDB_E2P2_Oh7B E2P2 pathway table (computationally predicted pathway/genome database)

Identifier: PWY0-461
Pathway class: L-lysine Degradation
Evidence in the reference record: experimental

Summary (from the reference record of this pathway):
An Arabidopsis S-adenosyl-L-methionine decarboxylase was shown to also have lysine decarboxylase activity [PMID 10578049].

Reaction steps:
1. L-lysine + H+ => cadaverine + CO2 (EC 4.1.1.18; LYSDECARBOX-RXN)
   enzyme: lysine decarboxylase, encoded by Zm00038ab320860
2. cadaverine + 2-oxoglutarate <=> 5-aminopentanal + L-glutamate (EC 2.6.1.82; RXN0-7317)
   no enzyme is linked to this step in the database
3. 5-aminopentanal + NAD+ + H2O => 5-aminopentanoate + NADH + 2 H+ (EC 1.2.1.19; RXN0-7318)
   no enzyme is linked to this step in the database
4. 5-aminopentanoate + 2-oxoglutarate <=> L-glutamate + glutarate semialdehyde (EC 2.6.1.48; VAGL-RXN)
   no enzyme is linked to this step in the database
5. glutarate semialdehyde + NADP+ + H2O => glutarate + NADPH + 2 H+ (EC 1.2.1.20; RXN-8182)
   no enzyme is linked to this step in the database
6. glutarate + 2-oxoglutarate + dioxygen => (S)-2-hydroxyglutarate + succinate + CO2 (EC 1.14.11.64; RXN0-7316)
   no enzyme is linked to this step in the database
7. (S)-2-hydroxyglutarate + an electron-transfer quinone => 2-oxoglutarate + an electron-transfer quinol (EC 1.1.5.13; RXN0-7319)
   no enzyme is linked to this step in the database

Genes (1): Zm00038ab320860
